Alanine and aspartate metabolism in Psychrobacter glaciei
Subsystem of Psychrobacter_glaciei_A18_bc62_testmultiplegenomes (TheMEMOLab/SalmonMicrobialGenomeAtlas_SMGA), a genome-scale metabolic model of Psychrobacter glaciei. It holds 6 reactions and 11 genes.

- L-alanine ⇌ D-alanine in the cytosol. Alanine Racemase (EC 5.1.1.1), encoded by Psychrobacter_glaciei_A18_bc62__testmultiplegenomes.RAST.CDS.982 or Psychrobacter_glaciei_A18_bc62__testmultiplegenomes.RAST.CDS.981.
- 2 D-alanine + ATP → ADP + D-Alanyl-D-alanine + proton + hydrogenphosphate in the cytosol. D-alanine--D-alanine ligase (EC 6.3.2.4), encoded by Psychrobacter_glaciei_A18_bc62__testmultiplegenomes.RAST.CDS.249.
- L-asparagine + Water → L-aspartate + Ammonium in the cytosol. L-Asparagine Amidohydrolase / Cyanoamino Acid Metabolism / Nitrogen Metabolism Ec:3.5.1.1 Ec:3.5.1.38, encoded by Psychrobacter_glaciei_A18_bc62__testmultiplegenomes.RAST.CDS.685.
- L-aspartate + ATP + L-citrulline → AMP + N(omega)-(L-Arginino)succinate + proton + Diphosphate in the cytosol. Argininosuccinate Synthase (EC 6.3.4.5), encoded by Psychrobacter_glaciei_A18_bc62__testmultiplegenomes.RAST.CDS.446.
- N(omega)-(L-Arginino)succinate ⇌ L-arginine + Fumarate in the cytosol. Argininosuccinate Lyase (EC 4.3.2.1), encoded by Psychrobacter_glaciei_A18_bc62__testmultiplegenomes.RAST.CDS.2599.
- 2-Oxoglutarate + L-aspartate ⇌ L-glutamate + Oxaloacetate in the cytosol. Aspartate Transaminase (EC 2.6.1.1), encoded by Psychrobacter_glaciei_A18_bc62__testmultiplegenomes.RAST.CDS.1327 or (Psychrobacter_glaciei_A18_bc62__testmultiplegenomes.RAST.CDS.1292 or Psychrobacter_glaciei_A18_bc62__testmultiplegenomes.RAST.CDS.1291) or (Psychrobacter_glaciei_A18_bc62__testmultiplegenomes.RAST.CDS.593 or Psychrobacter_glaciei_A18_bc62__testmultiplegenomes.RAST.CDS.955).